Organism: Oropetium thomaeum
Source: MapMan bin assignment (PLAZA 5.0)

Genes assigned to this bin (1):
- Ot_Chr6_g02096

MapMan bin: Protein modification > lipidation > glycophosphatidylinositol (GPI) anchor addition > GPI pre-assembly > N-acetylglucosaminyl-phosphatidylinositol de-N-acetylase (PIG-L)
Identifier: 18.3.4.1.2
Parent bin: Protein modification > lipidation > glycophosphatidylinositol (GPI) anchor addition > GPI pre-assembly
